Organism: Affinibrenneria salicis. Proteins placed by automatic annotation (unreviewed entries).

Sub-pathway: FMN from riboflavin (ATP route)
Step 1 of 1: riboflavin kinase (EC 2.7.1.26); FAD synthase (EC 2.7.7.2). Genes: ribF (FJU30_01340, A0A5J5G608)
  riboflavin + ATP = FMN + ADP + H(+) [RHEA:14357]
  FMN + ATP + H(+) = FAD + diphosphate [RHEA:17237]

Pathway: FMN biosynthesis (cofactor biosynthesis) in Affinibrenneria salicis.
